Ethanolamine degradation in Propionispora hippei DSM 15287

Class: Amine and polyamine degradation. Proteins placed by automatic annotation (unreviewed entries).

Member: ethanolamine ammonia-lyase (EC 4.3.1.7). Genes: eutB (SAMN02745170_01216, A0A1M6EJT2), eutC (SAMN02745170_01217, A0A1M6EJX8)
  ethanolamine = acetaldehyde + NH4(+) [RHEA:15313]
